Sulfur metabolism in Actinoplanes friuliensis DSM 7358
Subsystem of EMBL GEMs Actinoplanes friuliensis DSM 7358, a genome-scale metabolic model of Actinoplanes friuliensis DSM 7358. It holds 7 reactions and 4 genes.
The model file names no subsystems; reactions are grouped by the subsystem or pathway that their identifiers have in BiGG, VMH, KEGG or MetaCyc, so a group may be only a fragment of its pathway.

1. FMNH2 dependent monooxygenase
   Reduced FMN + O2 + Taurine → Aminoacetaldehyde + FMN + H+ + H2O + Sulfite  (cytosol)
   Genes: WP_023363101.1

2. Aminoacetaldehyde oxidation
   Aminoacetaldehyde + H2O + Nicotinamide adenine dinucleotide → Glycine + 2 H+ + Nicotinamide adenine dinucleotide - reduced  (cytosol)
   Genes: WP_023358960.1

3. Thiosulfate Reductase, EC 2.8.1.3
   2 Reduced glutathione + Thiosulfate ⇌ Oxidized glutathione + Hydrogen sulfide + Sulfite  (cytosol)

4. MSHAMID
   H2O + Bimane conjugated mycothiol (mtb) → 1D-myo-inositol 2-deoxy-D-glucopyranoside + Acetyl-cystine-bimane  (cytosol)
   Genes: WP_023358926.1

5. Mycothiol synthase
   Acetyl-CoA + Cys-1D-myo-inositol 2-deoxy-D-glucopyranoside → Coenzyme A + Mycothiol (reduced)  (cytosol)
   Genes: WP_023562736.1

6. Metanesulfonate reductase  NADPH2, EC 1.8.2.2
   3 H2O + 3 Nicotinamide adenine dinucleotide phosphate + Methanethiol ⇌ 4 H+ + Methanesulfonate + 3 Nicotinamide adenine dinucleotide phosphate - reduced  (cytosol)

7. Sulfite reductase (menaquinol) periplasmic
   3 Menaquinol 8 [cytosol] + 2 H+ [periplasm] + Sulfite [periplasm] → 3 Menaquinone 8 [cytosol] + 3 H2O [periplasm] + Hydrogen sulfide [periplasm]